Glycogen biosynthesis in Agrobacterium albertimagni AOL15

Class: Glycan biosynthesis. Proteins placed by automatic annotation (unreviewed entries).

Member: glucose-1-phosphate adenylyltransferase (EC 2.7.7.27). Genes: glgC (QWE_14662, K2QUL5)
  alpha-D-glucose 1-phosphate + ATP + H(+) = ADP-alpha-D-glucose + diphosphate [RHEA:12120]
Member: starch synthase (EC 2.4.1.21). Genes: glgA (QWE_14667, K2PD76), glgA (QWE_11576, K2QEK0)
  [(1->4)-alpha-D-glucosyl](n) + ADP-alpha-D-glucose = [(1->4)-alpha-D-glucosyl](n+1) + ADP + H(+) [RHEA:18189]
Other members. Genes: glgB (QWE_14657, K2QCU8)
